Organism: Liquorilactobacillus capillatus DSM 19910. Proteins placed by automatic annotation (unreviewed entries).

Sub-pathway: CTP from cytidine
Step 1 of 3: uridine/cytidine kinase (EC 2.7.1.48). Genes: udk (FC81_GL001503, A0A0R1M0E6)
  uridine + ATP = UMP + ADP + H(+) [RHEA:16825]
  cytidine + ATP = CMP + ADP + H(+) [RHEA:24674]

Pathway: CTP biosynthesis via salvage pathway (pyrimidine metabolism) in Liquorilactobacillus capillatus DSM 19910.
